Organism: Botrytis hyacinthi. Proteins placed by automatic annotation (unreviewed entries).

Sub-pathway: succinate from succinyl-CoA (ligase route)
Step 1 of 1: succinate--CoA ligase (ADP-forming) (EC 6.2.1.5). Genes: BHYA_0317g00070 (A0A4Z1GEM3), BHYA_0289g00130 (A0A4Z1GFX8)
  succinate + ATP + CoA = succinyl-CoA + ADP + phosphate [RHEA:17661]

Sub-pathway: fumarate from succinate (eukaryal route)
Step 1 of 1: succinate dehydrogenase (EC 1.3.5.1). Genes: BHYA_0167g00020 (A0A4Z1GDW1), BHYA_0006g00510 (A0A4Z1H2P6)
  a quinone + succinate = fumarate + a quinol [RHEA:40523]

Pathway: tricarboxylic acid cycle (carbohydrate metabolism) in Botrytis hyacinthi.
